A KEGG organism pathway
Organism: Cloacibacterium normanense (Prokaryotes > Bacteria > Bacteroidota > Cloacibacterium)
The steps and any description are KEGG's general ones. This genome's genes are matched to them by orthology.
Only part of this genome's gene assignments is listed here.

Reaction sequence 1 (genes listed for only part of it)
1. L-Aspartate => Iminoaspartate. L-Aspartate + Oxygen <=> Iminoaspartate + Hydrogen peroxide (R00481, EC 1.4.3.16). Catalysed by L-aspartate oxidase: nadB (EB819_12120).
2. Iminoaspartate => Quinolinate. Quinolinate + 2 H2O + Orthophosphate <=> Iminoaspartate + Glycerone phosphate (R04292, EC 2.5.1.72). Catalysed by quinolinate synthase: nadA (EB819_01135).
3. Quinolinate => Nicotinate D-ribonucleotide. Nicotinate D-ribonucleotide + Diphosphate + CO2 <=> Quinolinate + 5-Phospho-alpha-D-ribose 1-diphosphate (R03348, EC 2.4.2.19). Catalysed by nicotinate-nucleotide pyrophosphorylase (carboxylating): nadC (EB819_12115).
4. Nicotinate D-ribonucleotide <=> Deamino-NAD+. Reaction R03005.
5. Deamino-NAD+ => NAD+. ATP + Deamino-NAD+ + Ammonia <=> AMP + Diphosphate + NAD+ (R00189, EC 6.3.1.5). Catalysed by NAD+ synthase: nadE (EB819_08065).

Further reactions
* Nicotinate D-ribonucleotide => Nicotinate D-ribonucleoside. Nicotinate D-ribonucleotide + H2O <=> Nicotinate D-ribonucleoside + Orthophosphate (R03346, EC 3.1.3.5). Catalysed by 5'/3'-nucleotidase: surE (EB819_11150).
* Nicotinate D-ribonucleoside <=> Nicotinate. Nicotinate D-ribonucleoside + Orthophosphate <=> Nicotinate + alpha-D-Ribose 1-phosphate + H+ (R02295, EC 2.4.2.1). Catalysed by purine-nucleoside phosphorylase: deoD (EB819_09545).
* Nicotinamide D-ribonucleotide => Nicotinamide-beta-riboside. Nicotinamide D-ribonucleotide + H2O <=> Nicotinamide-beta-riboside + Orthophosphate (R02323, EC 3.1.3.5). Catalysed by 5'/3'-nucleotidase: surE.
* Nicotinamide-beta-riboside <=> Nicotinamide. Nicotinamide-beta-riboside + Orthophosphate <=> Nicotinamide + alpha-D-Ribose 1-phosphate (R02294, EC 2.4.2.1). Catalysed by purine-nucleoside phosphorylase: deoD.

This pathway is Nicotinate and nicotinamide metabolism - Cloacibacterium normanense.
KEGG pathway cnr00760
Class: Metabolism > Metabolism of cofactors and vitamins
